Clusters of the STRING functional association network
Organism: Caenorhabditis elegans
Each line gives the genes, then the name.

prmt-6, prmt-5, riok-1, prmt-9, prmt-7 -> Protein arginine N-methyltransferase, and RIO-like kinase
B0491.7, C05D11.13, dph-2, dph-1, elpc-4, E01A2.5, tut-1, tut-2, dph-3, W09B6.4, elpc-1, elpc-2, Y43F4B.9, Y57G11C.43, Y71H2B.11, Y71H2B.5, elpc-3 -> Synthesis of diphthamide-EEF2, and Elongator holoenzyme complex
elpc-4, tut-1, tut-2, W09B6.4, elpc-1, elpc-2, Y57G11C.43, Y71H2B.11, Y71H2B.5, elpc-3 -> Elongator holoenzyme complex, and PP-loop family
elpc-4, W09B6.4, elpc-1, elpc-2, elpc-3 -> Elongator holoenzyme complex
B0491.7, dph-2, dph-1, E01A2.5, dph-3 -> Peptidyl-diphthamide metabolic process
C05C8.5, C08B6.8, pqe-1, hpo-31, T12G3.4, Y56A3A.33 -> RNA exonuclease 1-like, exonuclease domain, and tRNA 3-end processing
hmg-5, mtss-1, tfbm-1, rpom-1, polg-1 -> Mitochondrial DNA metabolic process, and Mitochondrial transcription
sri-20, mttu-1, dnj-5, C14C10.2, smrc-1, C26E6.12, srab-8, srab-9, C47A4.1, sri-38, sri-57, sri-47, F39B2.5, mtcu-1, F45G2.9, mtcu-2, K07E8.7, K12H4.2, M01E5.2, cyn-11, srab-26, Y102A11A.6, sri-78, sws-1, Y43B11AR.3, Y45F3A.9, Y67D2.4, Y73B6BL.29, sri-53, ZK287.7 -> Mixed, incl. Pseudouridine synthase activity, and GTP binding domain
sri-20, dnj-5, C14C10.2, smrc-1, C26E6.12, C47A4.1, sri-38, sri-57, sri-47, F45G2.9, K07E8.7, K12H4.2, M01E5.2, cyn-11, sri-78, sws-1, Y43B11AR.3, Y45F3A.9, Y67D2.4, Y73B6BL.29, sri-53, ZK287.7 -> Mixed, incl. Pseudouridine synthase activity, and OBG-type GTPase
sri-20, C26E6.12, sri-38, sri-47, F45G2.9, K07E8.7, K12H4.2, M01E5.2, sri-78, Y43B11AR.3, Y45F3A.9, Y67D2.4, Y73B6BL.29, sri-53, ZK287.7 -> Mixed, incl. Pseudouridine synthase activity, and OBG-type GTPase
C26E6.12, F45G2.9, K07E8.7, K12H4.2, M01E5.2, Y43B11AR.3, Y45F3A.9, Y67D2.4, Y73B6BL.29, ZK287.7 -> Pseudouridine synthase activity, and OBG-type GTPase
F45G2.9, K12H4.2, M01E5.2, Y45F3A.9, Y67D2.4 -> Mixed, incl. OBG-type GTPase, and SpoU rRNA Methylase family
mttu-1, F39B2.5, mtcu-1, mtcu-2, Y102A11A.6 -> Mixed, incl. Mitochondrial RNA modification, and SOCS box-like domain superfamily
kin-3, clk-2, C10B5.1, C28H8.3, smg-1, smg-4, erfa-3, smg-8, R10H10.7, kin-10, erfa-1, smg-5, smgl-2, smg-2, smg-9, smg-6, smg-7, smg-3 -> Nuclear-transcribed mRNA catabolic process, nonsense-mediated decay, and ASTRA complex
smg-1, smg-4, smg-8, smg-5, smgl-2, smg-2, smg-9, smg-6, smg-7, smg-3 -> Nuclear-transcribed mRNA catabolic process, nonsense-mediated decay
smg-8, smg-5, smg-9, smg-6, smg-7 -> Est1/Ebs1-like, and Nonsense-mediated mRNA decay
kin-3, clk-2, C10B5.1, C28H8.3, R10H10.7, kin-10 -> ASTRA complex, and Protein kinase CK2 complex
mps-1, kvs-1, mps-4, exp-2, pef-1 -> Potassium channel, voltage dependent, Kv9, and PPP domain
dnj-1, dnj-2, dnj-3, ahsa-1, dnj-4, hsp-70, hsp-110, hsp-90, cyn-8, D1054.3, F11F1.1, dnj-9, hsp-1, fkb-6, dnj-11, dnj-12, F44E5.5, stc-1, dnj-13, F54F2.9, bag-1, unc-23, dnj-14, K07E8.6, sti-1, hsp-75, dnj-18, dnj-19, cyn-9, cdc-37, chp-1, Y22D7AL.9, pph-5, dnj-26, daf-41 -> Heat shock protein binding, and DnaJ domain
ahsa-1, dnj-4, hsp-70, hsp-110, hsp-90, cyn-8, D1054.3, F11F1.1, dnj-9, hsp-1, fkb-6, dnj-11, dnj-12, F44E5.5, stc-1, dnj-13, bag-1, unc-23, dnj-14, K07E8.6, sti-1, hsp-75, dnj-18, dnj-19, cyn-9, cdc-37, chp-1, Y22D7AL.9, pph-5, daf-41 -> Heat shock protein binding, and Hsp90 protein
hsp-110, F11F1.1, hsp-1, dnj-11, dnj-12, F44E5.5, dnj-13, bag-1, unc-23, dnj-14, dnj-19 -> Mixed, incl. HSP40/DnaJ peptide-binding, and BAG domains, present in regulator of Hsp70 proteins
hsp-110, F11F1.1, dnj-12, dnj-13, dnj-19 -> HSP40/DnaJ peptide-binding, and Heat shock protein 70, conserved site
ahsa-1, hsp-70, hsp-90, cyn-8, fkb-6, sti-1, hsp-75, cyn-9, cdc-37, Y22D7AL.9, pph-5, daf-41 -> Hsp90 protein binding, and Hsp90 protein
ahsa-1, fkb-6, sti-1, hsp-75, cyn-9, pph-5, daf-41 -> Hsp90 protein binding, and Hsp90 protein
pdi-6, C03H12.1, pdi-1, hsp-3, ire-1, C47E12.3, dnj-7, F10C2.5, hsp-4, atf-6, pek-1, pdi-3, M04D5.1, R12E2.13, xbp-1, atf-5, enpl-1, T14G8.3, dnj-20, T24H7.2, ero-1, crt-1, dnj-27, Y49E10.4, dnj-28, manf-1, ZC506.1, cnx-1 -> Endoplasmic reticulum lumen, and Unfolded Protein Response (UPR)
pdi-6, pdi-1, hsp-3, ire-1, dnj-7, hsp-4, atf-6, pek-1, pdi-3, R12E2.13, xbp-1, atf-5, enpl-1, T14G8.3, dnj-20, T24H7.2, ero-1, crt-1, dnj-27, Y49E10.4, dnj-28, manf-1, cnx-1 -> Endoplasmic reticulum lumen, and Positive regulation of transcription from RNA polymerase II promoter involved in unfolded protein response
pdi-6, pdi-1, hsp-3, dnj-7, pdi-3, enpl-1, T14G8.3, T24H7.2, ero-1, crt-1, dnj-27, Y49E10.4, cnx-1 -> Mixed, incl. Disulphide isomerase, and Endoplasmic reticulum chaperone complex
hsp-3, pdi-3, enpl-1, T14G8.3, T24H7.2, crt-1, dnj-27, cnx-1 -> Endoplasmic reticulum chaperone complex, and Calreticulin family
ire-1, hsp-4, atf-6, pek-1, xbp-1, atf-5 -> Positive regulation of transcription from RNA polymerase II promoter involved in unfolded protein response, and Endoplasmic reticulum chaperone BIP, nucleotide-binding domain
erp-44.2, F07C3.3, F15H10.7, erp-44.3, K03A11.4, Y73F8A.35 -> Protein of unknown function (DUF229), and Endoplasmic reticulum resident protein 44, TRX-like domain b
pfd-4, C05D12.2, C05D12.3, cct-5, pfd-1, uri-1, D2005.3, cct-6, pfd-6, F35H10.6, cct-3, pfd-2, cct-4, R09H10.5, pfd-5, cct-1, pfd-3, cct-7, T11G6.5, cct-2, Y22D7AL.10, hsp-60, cct-8 -> Chaperonin-mediated protein folding, and Prefoldin subunit
pfd-4, C05D12.2, C05D12.3, pfd-1, uri-1, pfd-6, F35H10.6, pfd-2, pfd-5, pfd-3 -> Prefoldin, and Prefoldin subunit
pfd-4, pfd-6, pfd-2, pfd-5, pfd-3 -> Prefoldin complex
cct-5, cct-6, cct-3, cct-4, cct-1, cct-7, cct-2, cct-8 -> Chaperonin TCP-1, conserved site
nfx-1, fkb-5, cyn-5, fkb-1, pinn-1, fkb-2, fkb-8, pinn-4, cyn-7, cyn-3 -> Peptidyl-prolyl cis-trans isomerase domain superfamily, and Cyclophilin-type peptidyl-prolyl cis-trans isomerase
cyn-5, fkb-1, fkb-2, cyn-7, cyn-3 -> Cyclophilin-type peptidyl-prolyl cis-trans isomerase, and FKBP-type peptidyl-prolyl cis-trans isomerase
aagr-3, aagr-4, aagr-2, Y55D5A.3, ZK1307.8 -> Glycoside hydrolase family 31, and MRH domain
gcy-29, cah-2, F20D6.8, F46F2.4, cah-1, cah-3, cah-5, bca-1, mtp-18, cah-6, Y111B2A.12, bca-2, Y17G7B.17 -> Carbonate dehydratase activity, and Periplasmic binding protein
gcy-29, cah-2, cah-3, cah-5, bca-1, cah-6 -> Carbonate dehydratase activity
B0205.1, F41G3.20, F55H12.4, F59C6.8, M04F3.2, nas-32 -> Mixed, incl. Nucleotide-like (purinergic) receptors, and CC domain
